Aminobenzoate degradation - Pseudomonas yamanorum
KEGG pathway pym00627
Organism: Pseudomonas yamanorum (Prokaryotes > Bacteria > other Gammaproteobacteria > Pseudomonas)
Genes are placed on KEGG's reference pathway by orthology. The organism may not use every step.
Class: Metabolism > Xenobiotics biodegradation and metabolism

Anthranilate degradation, anthranilate => catechol (module M00637, complete in this genome)
Step 1: Anthranilate => Catechol. Anthranilate + Oxygen + NADH + H+ <=> Catechol + Ammonia + CO2 + NAD+ (R00823, EC 1.14.12.1). Catalysed by anthranilate 1,2-dioxygenase (deaminating, decarboxylating) large subunit: AK972_5215; anthranilate 1,2-dioxygenase (deaminating, decarboxylating) small subunit: AK972_5216; anthranilate 1,2-dioxygenase reductase component: AK972_5217. Alternatively: Anthranilate + Oxygen + NADPH + H+ <=> Catechol + Ammonia + CO2 + NADP+ (R00825, EC 1.14.12.1). Catalysed by anthranilate 1,2-dioxygenase (deaminating, decarboxylating) large subunit: AK972_5215; anthranilate 1,2-dioxygenase (deaminating, decarboxylating) small subunit: AK972_5216; anthranilate 1,2-dioxygenase reductase component: AK972_5217.

Further reactions
* Phenol => 4-Hydroxybenzoate. 4-Hydroxybenzoate <=> Phenol + CO2 (R01238, EC 4.1.1.61). Catalysed by flavin prenyltransferase: AK972_0489.
* Crotonoyl-CoA => (S)-3-Hydroxybutanoyl-CoA. (S)-3-Hydroxybutanoyl-CoA <=> Crotonoyl-CoA + H2O (R03026, EC 4.2.1.17). Catalysed by enoyl-CoA hydratase: AK972_2819, AK972_3992.
* Benzonitrile => Benzoate. Benzonitrile + 2 H2O <=> Benzoate + Ammonia (R05591, EC 3.5.5.1). Catalysed by nitrilase: AK972_2485.
* Benzamide => Benzoate. Benzamide + H2O <=> Benzoate + Ammonia (R05590, EC 3.5.1.4). Catalysed by amidase: AK972_2085, AK972_2158, AK972_3607, AK972_3710, AK972_4584.

Compounds on the reference map, across all species
Catechol; Anthranilate; Phenol; 4-Hydroxybenzoate; Benzoate; 2,3-Dihydroxybenzoate; 3,4-Dihydroxybenzoate; Benzaldehyde; Aniline; Feruloyl-CoA; p-Benzoquinone; Benzoyl-CoA; Hydroquinone; 4-Aminobenzoate; 3-Hydroxyanthranilate; 4-Hydroxybenzaldehyde; 4-Hydroxy-3-methoxy-benzaldehyde; 4-Nitrophenol; Crotonoyl-CoA; 1,2,3-Trihydroxybenzene; (S)-3-Hydroxybutanoyl-CoA; Gallate; Ferulate; o-Methoxyphenol; (R)-Mandelate; (S)-Mandelate; 2-Aminophenol; alpha-Oxo-benzeneacetic acid; Phloroglucinol; 2-Maleylacetate; 4-Nitrocatechol; Anthraniloyl-CoA; 4-Hydroxyaniline; Hydroxylaminobenzene; Phenolic phosphate; Benzene-1,2,4-triol; 4-Hydroxybenzoyl-CoA; (S)-4-Hydroxymandelate; 4-Nitrophenyl phosphate; 4-Hydroxyphenylglyoxylate; 2-Pyrone-4,6-dicarboxylate; 2-Aminomuconate semialdehyde; (1E)-4-Oxobut-1-ene-1,2,4-tricarboxylate; 4-Carboxy-2-hydroxymuconate semialdehyde; 2-Amino-5-oxocyclohex-1-enecarbonyl-CoA; 3-O-Methylgallate; Benzoyl phosphate; Vanillyl alcohol; 4-Aminobenzenesulfonate; Terephthalate; Parathion; Aminoparathion; Paraoxon; Diethylthiophosphoric acid; Diethylphosphoric acid; Vanillate; 4-Carboxy-4'-sulfoazobenzene; 4-Sulfocatechol; 3-Sulfomuconate; 4-Sulfolactone; Dihydrophloroglucinol; Nitrobenzene; Nitrosobenzene; 2-Hydroxy-1,4-benzoquinone; (R)-Mandelamide; 4-Hydroxy-3-methoxyphenyl-beta-hydroxypropanoyl-CoA; 1,4-Cyclohexanedione; Benzonitrile; Benzamide; Syringic acid; 3-Nitrophenol; 3-Hydroxyaminophenol; Aminohydroquinone; Phenylboronic acid; o-Nitrobenzoate; o-Hydroxylaminobenzoate; Cyclopropanecarboxylate; Cyclopropanecarboxyl-CoA; 3-Hydroxy-5-oxohexanoate; 3-Hydroxy-5-oxohexanoyl-CoA; Thiobenzamide; Thiobenzamide S-oxide; Thiobenzamide S,S-dioxide; 5-Carboxyvanillic acid; 4-Carboxy-2-hydroxy-6-methoxy-6-oxohexa-2,4-dienoate; 5,5'-Dehydrodivanillate; 2,2',3-Trihydroxy-3'-methoxy-5,5'-dicarboxybiphenyl; 4-[2-(5-Carboxy-2-hydroxy-3-methoxyphenyl)-2-oxoethylidene]-2-hydroxy-2-pentenedioate; 4-Aminocatechol; 4-Nitrobenzoate; 4-Hydroxylaminobenzoate

Modules complete in this genome
* Anthranilate degradation, anthranilate => catechol (M00637)

Related pathways
* Benzoate degradation; Tryptophan metabolism
